L-alanine degradation via transaminase pathway in Penicillium nalgiovense

Class: Amino-acid degradation. Proteins placed by automatic annotation (unreviewed entries).

Other members. Genes: PENNAL_c0041G00060 (A0A1V6Y205)
